Fatty acid degradation - Salinivibrio kushneri
KEGG pathway sks00071
Organism: Salinivibrio kushneri (Prokaryotes > Bacteria > other Gammaproteobacteria > Salinivibrio)
Projected from a reference pathway through KEGG orthologs, so not all of it need apply to this organism.
Class: Metabolism > Lipid metabolism

[beta-Oxidation (module M00087, complete in this genome)]
(1) Palmitoyl-CoA => trans-Hexadec-2-enoyl-CoA. Palmitoyl-CoA + FAD <=> trans-Hexadec-2-enoyl-CoA + FADH2 (R01279, EC 1.3.99.-). Catalysed by acyl-CoA dehydrogenase: FCN78_03480, FCN78_05175.
(2) trans-Hexadec-2-enoyl-CoA <=> (S)-3-Hydroxyhexadecanoyl-CoA. (S)-3-Hydroxyhexadecanoyl-CoA <=> trans-Hexadec-2-enoyl-CoA + H2O (R04738, EC 4.2.1.17). Catalysed by 3-hydroxyacyl-CoA dehydrogenase / enoyl-CoA hydratase / 3-hydroxybutyryl-CoA epimerase: fadJ (FCN78_09575); 3-hydroxyacyl-CoA dehydrogenase / enoyl-CoA hydratase / 3-hydroxybutyryl-CoA epimerase / enoyl-CoA isomerase: fadB (FCN78_00075).
(3) (S)-3-Hydroxyhexadecanoyl-CoA <=> 3-Oxopalmitoyl-CoA. (S)-3-Hydroxyhexadecanoyl-CoA + NAD+ <=> 3-Oxopalmitoyl-CoA + NADH + H+ (R04737, EC 1.1.1.35). Catalysed by 3-hydroxyacyl-CoA dehydrogenase / enoyl-CoA hydratase / 3-hydroxybutyryl-CoA epimerase: fadJ; 3-hydroxyacyl-CoA dehydrogenase / enoyl-CoA hydratase / 3-hydroxybutyryl-CoA epimerase / enoyl-CoA isomerase: fadB.
(4) 3-Oxopalmitoyl-CoA <=> Tetradecanoyl-CoA + Acetyl-CoA. Tetradecanoyl-CoA + Acetyl-CoA <=> CoA + 3-Oxopalmitoyl-CoA (R03991, EC 2.3.1.16). Catalysed by acetyl-CoA acyltransferase: fadA (FCN78_00070), fadI (FCN78_09580).
(5) Tetradecanoyl-CoA => trans-Tetradec-2-enoyl-CoA. Tetradecanoyl-CoA + FAD <=> trans-Tetradec-2-enoyl-CoA + FADH2 (R03990, EC 1.3.99.-). Catalysed by acyl-CoA dehydrogenase: FCN78_03480, FCN78_05175.
(6) trans-Tetradec-2-enoyl-CoA <=> (S)-3-Hydroxytetradecanoyl-CoA. (S)-3-Hydroxytetradecanoyl-CoA <=> trans-Tetradec-2-enoyl-CoA + H2O (R04740, EC 4.2.1.17). Catalysed by 3-hydroxyacyl-CoA dehydrogenase / enoyl-CoA hydratase / 3-hydroxybutyryl-CoA epimerase: fadJ; 3-hydroxyacyl-CoA dehydrogenase / enoyl-CoA hydratase / 3-hydroxybutyryl-CoA epimerase / enoyl-CoA isomerase: fadB.
(7) (S)-3-Hydroxytetradecanoyl-CoA <=> 3-Oxotetradecanoyl-CoA. (S)-3-Hydroxytetradecanoyl-CoA + NAD+ <=> 3-Oxotetradecanoyl-CoA + NADH (R04739, EC 1.1.1.35). Catalysed by 3-hydroxyacyl-CoA dehydrogenase / enoyl-CoA hydratase / 3-hydroxybutyryl-CoA epimerase: fadJ; 3-hydroxyacyl-CoA dehydrogenase / enoyl-CoA hydratase / 3-hydroxybutyryl-CoA epimerase / enoyl-CoA isomerase: fadB.
(8) 3-Oxotetradecanoyl-CoA <=> Lauroyl-CoA + Acetyl-CoA. Lauroyl-CoA + Acetyl-CoA <=> CoA + 3-Oxotetradecanoyl-CoA (R03858, EC 2.3.1.16). Catalysed by acetyl-CoA acyltransferase: fadA, fadI.
(9) Lauroyl-CoA => 2-trans-Dodecenoyl-CoA. Lauroyl-CoA + FAD <=> 2-trans-Dodecenoyl-CoA + FADH2 (R03857, EC 1.3.99.-). Catalysed by acyl-CoA dehydrogenase: FCN78_03480, FCN78_05175.
(10) 2-trans-Dodecenoyl-CoA <=> (S)-3-Hydroxydodecanoyl-CoA. (S)-3-Hydroxydodecanoyl-CoA <=> 2-trans-Dodecenoyl-CoA + H2O (R04170, EC 4.2.1.17). Catalysed by 3-hydroxyacyl-CoA dehydrogenase / enoyl-CoA hydratase / 3-hydroxybutyryl-CoA epimerase: fadJ; 3-hydroxyacyl-CoA dehydrogenase / enoyl-CoA hydratase / 3-hydroxybutyryl-CoA epimerase / enoyl-CoA isomerase: fadB.
(11) (S)-3-Hydroxydodecanoyl-CoA <=> 3-Oxododecanoyl-CoA. (S)-3-Hydroxydodecanoyl-CoA + NAD+ <=> 3-Oxododecanoyl-CoA + NADH + H+ (R04741, EC 1.1.1.35). Catalysed by 3-hydroxyacyl-CoA dehydrogenase / enoyl-CoA hydratase / 3-hydroxybutyryl-CoA epimerase: fadJ; 3-hydroxyacyl-CoA dehydrogenase / enoyl-CoA hydratase / 3-hydroxybutyryl-CoA epimerase / enoyl-CoA isomerase: fadB.
(12) 3-Oxododecanoyl-CoA <=> Decanoyl-CoA + Acetyl-CoA. Decanoyl-CoA + Acetyl-CoA <=> CoA + 3-Oxododecanoyl-CoA (R04742, EC 2.3.1.16). Catalysed by acetyl-CoA acyltransferase: fadA, fadI.
(13) Decanoyl-CoA => trans-Dec-2-enoyl-CoA. Decanoyl-CoA + FAD <=> trans-Dec-2-enoyl-CoA + FADH2 (R04754, EC 1.3.99.-). Catalysed by acyl-CoA dehydrogenase: FCN78_03480, FCN78_05175.
(14) trans-Dec-2-enoyl-CoA <=> (S)-Hydroxydecanoyl-CoA. (S)-Hydroxydecanoyl-CoA <=> trans-Dec-2-enoyl-CoA + H2O (R04744, EC 4.2.1.17). Catalysed by 3-hydroxyacyl-CoA dehydrogenase / enoyl-CoA hydratase / 3-hydroxybutyryl-CoA epimerase: fadJ; 3-hydroxyacyl-CoA dehydrogenase / enoyl-CoA hydratase / 3-hydroxybutyryl-CoA epimerase / enoyl-CoA isomerase: fadB.
(15) (S)-Hydroxydecanoyl-CoA <=> 3-Oxodecanoyl-CoA. Reaction R04743. No gene is listed for this step.
(16) 3-Oxodecanoyl-CoA <=> Octanoyl-CoA + Acetyl-CoA. Octanoyl-CoA + Acetyl-CoA <=> CoA + 3-Oxodecanoyl-CoA (R03778, EC 2.3.1.16). Catalysed by acetyl-CoA acyltransferase: fadA, fadI.
(17) Octanoyl-CoA => trans-Oct-2-enoyl-CoA. Octanoyl-CoA + FAD <=> trans-Oct-2-enoyl-CoA + FADH2 (R03777, EC 1.3.99.-). Catalysed by acyl-CoA dehydrogenase: FCN78_03480, FCN78_05175.
(18) trans-Oct-2-enoyl-CoA <=> (S)-3-Hydroxyoctanoyl-CoA. (S)-3-Hydroxyoctanoyl-CoA <=> trans-Oct-2-enoyl-CoA + H2O (R04746, EC 4.2.1.17). Catalysed by 3-hydroxyacyl-CoA dehydrogenase / enoyl-CoA hydratase / 3-hydroxybutyryl-CoA epimerase: fadJ; 3-hydroxyacyl-CoA dehydrogenase / enoyl-CoA hydratase / 3-hydroxybutyryl-CoA epimerase / enoyl-CoA isomerase: fadB.
(19) (S)-3-Hydroxyoctanoyl-CoA <=> 3-Oxooctanoyl-CoA. (S)-3-Hydroxyoctanoyl-CoA + NAD+ <=> 3-Oxooctanoyl-CoA + NADH + H+ (R04745, EC 1.1.1.35). Catalysed by 3-hydroxyacyl-CoA dehydrogenase / enoyl-CoA hydratase / 3-hydroxybutyryl-CoA epimerase: fadJ; 3-hydroxyacyl-CoA dehydrogenase / enoyl-CoA hydratase / 3-hydroxybutyryl-CoA epimerase / enoyl-CoA isomerase: fadB.
(20) 3-Oxooctanoyl-CoA <=> Hexanoyl-CoA + Acetyl-CoA. Hexanoyl-CoA + Acetyl-CoA <=> CoA + 3-Oxooctanoyl-CoA (R04747, EC 2.3.1.16). Catalysed by acetyl-CoA acyltransferase: fadA, fadI.
(21) Hexanoyl-CoA => trans-Hex-2-enoyl-CoA. Hexanoyl-CoA + FAD <=> trans-Hex-2-enoyl-CoA + FADH2 (R04751, EC 1.3.99.-). Catalysed by acyl-CoA dehydrogenase: FCN78_03480, FCN78_05175.
(22) trans-Hex-2-enoyl-CoA <=> (S)-Hydroxyhexanoyl-CoA. (S)-Hydroxyhexanoyl-CoA <=> trans-Hex-2-enoyl-CoA + H2O (R04749, EC 4.2.1.17). Catalysed by 3-hydroxyacyl-CoA dehydrogenase / enoyl-CoA hydratase / 3-hydroxybutyryl-CoA epimerase: fadJ; 3-hydroxyacyl-CoA dehydrogenase / enoyl-CoA hydratase / 3-hydroxybutyryl-CoA epimerase / enoyl-CoA isomerase: fadB.
(23) (S)-Hydroxyhexanoyl-CoA <=> 3-Oxohexanoyl-CoA. (S)-Hydroxyhexanoyl-CoA + NAD+ <=> 3-Oxohexanoyl-CoA + NADH + H+ (R04748, EC 1.1.1.35). Catalysed by 3-hydroxyacyl-CoA dehydrogenase / enoyl-CoA hydratase / 3-hydroxybutyryl-CoA epimerase: fadJ; 3-hydroxyacyl-CoA dehydrogenase / enoyl-CoA hydratase / 3-hydroxybutyryl-CoA epimerase / enoyl-CoA isomerase: fadB.
(24) 3-Oxohexanoyl-CoA <=> Butanoyl-CoA + Acetyl-CoA. Acetyl-CoA + Butanoyl-CoA <=> CoA + 3-Oxohexanoyl-CoA (R01177, EC 2.3.1.16, 2.3.1.9). Catalysed by acetyl-CoA C-acetyltransferase: FCN78_03130; acetyl-CoA acyltransferase: fadA, fadI.
(25) Butanoyl-CoA => Crotonoyl-CoA. Butanoyl-CoA + FAD <=> FADH2 + Crotonoyl-CoA (R01175, EC 1.3.99.-). Catalysed by acyl-CoA dehydrogenase: FCN78_03480, FCN78_05175.
(26) Crotonoyl-CoA <=> (S)-3-Hydroxybutanoyl-CoA. (S)-3-Hydroxybutanoyl-CoA <=> Crotonoyl-CoA + H2O (R03026, EC 4.2.1.17). Catalysed by 3-hydroxyacyl-CoA dehydrogenase / enoyl-CoA hydratase / 3-hydroxybutyryl-CoA epimerase: fadJ; 3-hydroxyacyl-CoA dehydrogenase / enoyl-CoA hydratase / 3-hydroxybutyryl-CoA epimerase / enoyl-CoA isomerase: fadB.
(27) (S)-3-Hydroxybutanoyl-CoA <=> Acetoacetyl-CoA. (S)-3-Hydroxybutanoyl-CoA + NAD+ <=> Acetoacetyl-CoA + NADH + H+ (R01975, EC 1.1.1.35). Catalysed by 3-hydroxyacyl-CoA dehydrogenase / enoyl-CoA hydratase / 3-hydroxybutyryl-CoA epimerase: fadJ; 3-hydroxyacyl-CoA dehydrogenase / enoyl-CoA hydratase / 3-hydroxybutyryl-CoA epimerase / enoyl-CoA isomerase: fadB.
(28) Acetoacetyl-CoA <=> Acetyl-CoA. 2 Acetyl-CoA <=> CoA + Acetoacetyl-CoA (R00238, EC 2.3.1.16, 2.3.1.9). Catalysed by acetyl-CoA C-acetyltransferase: FCN78_03130; acetyl-CoA acyltransferase: fadA, fadI.

[Further reactions]
* Hexadecanoic acid <=> Palmitoyl-CoA. ATP + Hexadecanoic acid + CoA <=> AMP + Palmitoyl-CoA + Diphosphate (R01280, EC 6.2.1.3). Catalysed by long-chain-fatty-acid---CoA ligase: fadD (FCN78_04810), FCN78_11325, FCN78_14215.
* (S)-3-Hydroxybutanoyl-CoA <=> (R)-3-Hydroxybutanoyl-CoA (R03276, EC 5.1.2.3). Catalysed by 3-hydroxyacyl-CoA dehydrogenase / enoyl-CoA hydratase / 3-hydroxybutyryl-CoA epimerase: fadJ; 3-hydroxyacyl-CoA dehydrogenase / enoyl-CoA hydratase / 3-hydroxybutyryl-CoA epimerase / enoyl-CoA isomerase: fadB.
* cis,cis-3,6-Dodecadienoyl-CoA <=> trans,cis-Lauro-2,6-dienoyl-CoA (R04756, EC 5.3.3.8). Catalysed by 3-hydroxyacyl-CoA dehydrogenase / enoyl-CoA hydratase / 3-hydroxybutyryl-CoA epimerase / enoyl-CoA isomerase: fadB.
* Primary alcohol <=> Aldehyde. Primary alcohol + NAD+ <=> Aldehyde + NADH + H+ (R00623, EC 1.1.1.1). Catalysed by S-(hydroxymethyl)glutathione dehydrogenase / alcohol dehydrogenase: FCN78_14145; acetaldehyde dehydrogenase / alcohol dehydrogenase: adhE (FCN78_08890); alcohol dehydrogenase: yiaY (FCN78_14450).
* Aldehyde <=> Fatty acid. Aldehyde + NAD+ + H2O <=> Fatty acid + NADH + H+ (R00631, EC 1.2.1.3). Catalysed by aldehyde dehydrogenase (NAD+): FCN78_06130.
* Oxidized rubredoxin => Reduced rubredoxin. 2 Reduced rubredoxin + NAD+ + H+ <=> 2 Oxidized rubredoxin + NADH (R02000, EC 1.18.1.1). Catalysed by rubredoxin---NAD+ reductase: FCN78_06135, FCN78_12245.

[Modules complete in this genome]
* beta-Oxidation, acyl-CoA synthesis (M00086)
* beta-Oxidation (M00087)
